Cofactor and Prosthetic Group Biosynthesis in Thermodesulfatator atlanticus DSM 21156
Subsystem of EMBL GEMs Thermodesulfatator atlanticus DSM 21156, a genome-scale metabolic model of Thermodesulfatator atlanticus DSM 21156. It holds 96 reactions and 75 genes.
The model file names no subsystems; reactions are grouped by the subsystem or pathway that their identifiers have in BiGG, VMH, KEGG or MetaCyc, so a group may be only a fragment of its pathway.

reaction | equation | compartment | EC | gene rule | PMID
ADCS: 4-amino-4-deoxychorismate synthase | Chorismate + L-Glutamine → 4-amino-4-deoxychorismate + L-Glutamate | cytosol | 2.6.1.85 | WP_022854465.1 | -
ADCL: 4-aminobenzoate synthase | 4-amino-4-deoxychorismate → 4-Aminobenzoate + H+ + Pyruvate | cytosol | 4.1.3.38 | WP_022853363.1 or WP_022854465.1 | -
DHPS2: Dihydropteroate synthase | 4-Aminobenzoate + 6-hydroxymethyl-dihydropterin pyrophosphate → Dihydropteroate + Diphosphate | cytosol | 2.5.1.15 | - | -
DHFS: Dihydrofolate synthase | ATP + Dihydropteroate + L-Glutamate → ADP + 7,8-Dihydrofolate + H+ + Phosphate | cytosol | 6.3.2.17 | WP_022853550.1 or WP_022854176.1 | -
DHFR: Dihydrofolate reductase | 7,8-Dihydrofolate + H+ + Nicotinamide adenine dinucleotide phosphate - reduced ⇌ Nicotinamide adenine dinucleotide phosphate + 5,6,7,8-Tetrahydrofolate | cytosol | 1.5.1.3 | - | -
DXPS: 1-deoxy-D-xylulose 5-phosphate synthase | Glyceraldehyde 3-phosphate + H+ + Pyruvate → CO2 + 1-deoxy-D-xylulose 5-phosphate | cytosol | 2.2.1.7 | WP_022853791.1 | -
DXPRIi: 1-deoxy-D-xylulose reductoisomerase | 1-deoxy-D-xylulose 5-phosphate + H+ + Nicotinamide adenine dinucleotide phosphate - reduced → 2-C-methyl-D-erythritol 4-phosphate + Nicotinamide adenine dinucleotide phosphate | cytosol | 1.1.1.267 | WP_022852454.1 | -
MEPCT: 2-C-methyl-D-erythritol 4-phosphate cytidylyltransferase | 2-C-methyl-D-erythritol 4-phosphate + CTP + H+ → 4-(cytidine 5'-diphospho)-2-C-methyl-D-erythritol + Diphosphate | cytosol | 2.7.7.60 | WP_022853643.1 | -
CDPMEK: 4-(cytidine 5'-diphospho)-2-C-methyl-D-erythritol kinase | 4-(cytidine 5'-diphospho)-2-C-methyl-D-erythritol + ATP → 2-phospho-4-(cytidine 5'-diphospho)-2-C-methyl-D-erythritol + ADP + H+ | cytosol | 2.7.1.148 | WP_022853112.1 | -
MECDPS: 2-C-methyl-D-erythritol 2,4-cyclodiphosphate synthase | 2-phospho-4-(cytidine 5'-diphospho)-2-C-methyl-D-erythritol → 2-C-methyl-D-erythritol 2,4-cyclodiphosphate + CMP | cytosol | 4.6.1.12 | WP_028845895.1 | -
MECDPDH2: 2C-methyl-D-erythritol 2,4 cyclodiphosphate dehydratase | 2-C-methyl-D-erythritol 2,4-cyclodiphosphate + Nicotinamide adenine dinucleotide - reduced → 1-hydroxy-2-methyl-2-(E)-butenyl 4-diphosphate + H2O + Nicotinamide adenine dinucleotide | cytosol | - | WP_022853975.1 | -
DMPPS: 1-hydroxy-2-methyl-2-(E)-butenyl 4-diphosphate reductase (dmpp) | H+ + 1-hydroxy-2-methyl-2-(E)-butenyl 4-diphosphate + Nicotinamide adenine dinucleotide - reduced → Dimethylallyl diphosphate + H2O + Nicotinamide adenine dinucleotide | cytosol | 1.17.1.2 | WP_022852590.1 or WP_022853349.1 | -
DMATT: Dimethylallyltranstransferase | Dimethylallyl diphosphate + Isopentenyl diphosphate → Geranyl diphosphate + Diphosphate | cytosol | 2.5.1.1 | WP_022852710.1 or WP_022853789.1 | -
GRTT: Geranyltranstransferase | Geranyl diphosphate + Isopentenyl diphosphate → Farnesyl diphosphate + Diphosphate | cytosol | 2.5.1.10 | WP_022852710.1 or WP_022853789.1 | -
OCTDPS: Octaprenyl pyrophosphate synthase | Farnesyl diphosphate + 5 Isopentenyl diphosphate → All-trans-Octaprenyl diphosphate + 5 Diphosphate | cytosol | 2.5.1.90 | WP_022852710.1 | -
DHNAOT4: 1,4-dihydroxy-2-naphthoate octaprenyltransferase | 1,4-Dihydroxy-2-naphthoate + H+ + All-trans-Octaprenyl diphosphate → 2-Demethylmenaquinol 8 + CO2 + Diphosphate | cytosol | 2.5.1.74 | WP_022852815.1 and WP_022852816.1 | -
UDCPDPS: Undecaprenyl diphosphate synthase | Farnesyl diphosphate + 8 Isopentenyl diphosphate → 8 Diphosphate + Undecaprenyl diphosphate | cytosol | 2.5.1, 2.5.1.31, 2.5.1. | WP_022852452.1 | -
IPDPS: 1-hydroxy-2-methyl-2-(E)-butenyl 4-diphosphate reductase (ipdp) | H+ + 1-hydroxy-2-methyl-2-(E)-butenyl 4-diphosphate + Nicotinamide adenine dinucleotide - reduced → H2O + Isopentenyl diphosphate + Nicotinamide adenine dinucleotide | cytosol | 1.17.1.2 | WP_022852590.1 or WP_022853349.1 | -
PDX5PS: Pyridoxine 5'-phosphate synthase | 1-deoxy-D-xylulose 5-phosphate + Nicotinamide adenine dinucleotide + O-Phospho-4-hydroxy-L-threonine → CO2 + H+ + 2 H2O + Nicotinamide adenine dinucleotide - reduced + Pyridoxine 5'-phosphate + Phosphate | cytosol | - | WP_022854230.1 and WP_022854345.1 | -
PDX5POi: Pyridoxine 5'-phosphate oxidase | O2 + Pyridoxine 5'-phosphate → Hydrogen peroxide + Pyridoxal 5'-phosphate | cytosol | 1.4.3.5 | WP_022854016.1 | -
ALATA_L2: Alanine transaminase | L-Alanine + Pyridoxal 5'-phosphate → Pyridoxamine 5'-phosphate + Pyruvate | cytosol | - | - | -
PYAM5PO: Pyridoxamine 5'-phosphate oxidase | H2O + O2 + Pyridoxamine 5'-phosphate → Hydrogen peroxide + Ammonium + Pyridoxal 5'-phosphate | cytosol | 1.4.3.5 | WP_022854016.1 | -
THZPSN: Thiazole phosphate synthesis | ATP + L-Cysteine + 1-deoxy-D-xylulose 5-phosphate + L-Tyrosine → 4-Methyl-5-(2-phosphoethyl)-thiazole + L-Alanine + AMP + CO2 + H+ + H2O + Diphosphate + 4-Hydroxy-benzyl alcohol | cytosol | - | WP_022852502.1 | -
TMPPP: Thiamine-phosphate diphosphorylase | 2-Methyl-4-amino-5-hydroxymethylpyrimidine diphosphate + 4-Methyl-5-(2-phosphoethyl)-thiazole + H+ → Diphosphate + Thiamin monophosphate | cytosol | 2.5.1.3 | WP_022853775.1 | -
TMPK: Thiamine-phosphate kinase | ATP + Thiamin monophosphate → ADP + Thiamine diphosphate | cytosol | 2.7.4.16 | WP_022852911.1 or WP_022853715.1 | -
GLUCYS: Gamma-glutamylcysteine synthetase | ATP + L-Cysteine + L-Glutamate → ADP + Gamma-L-Glutamyl-L-cysteine + H+ + Phosphate | cytosol | 6.3.2.2 | WP_022852549.1 | -
GTHS: Glutathione synthetase | ATP + Gamma-L-Glutamyl-L-cysteine + Glycine → ADP + Reduced glutathione + H+ + Phosphate | cytosol | 6.3.2.3 | - | -
GLUTRS: Glutamyl-tRNA synthetase | ATP + L-Glutamate + TRNA (Glu) → AMP + L-Glutamyl-tRNA(Glu) + Diphosphate | cytosol | 6.1.1.24 | WP_022853954.1 | -
GLUTRR: Glutamyl-tRNA reductase | L-Glutamyl-tRNA(Glu) + H+ + Nicotinamide adenine dinucleotide phosphate - reduced → L-Glutamate 1-semialdehyde + Nicotinamide adenine dinucleotide phosphate + TRNA (Glu) | cytosol | 1.2.1.70 | WP_022852748.1 | -
G1SAT: Glutamate-1-semialdehyde aminotransferase | L-Glutamate 1-semialdehyde ⇌ 5-Amino-4-oxopentanoate | cytosol | 5.4.3.8 | WP_022854399.1 | -
PPBNGS: Porphobilinogen synthase | 2 5-Amino-4-oxopentanoate → H+ + 2 H2O + Porphobilinogen | cytosol | 4.2.1.24 | WP_022854493.1 | -
HMBS: Hydroxymethylbilane synthase | H2O + 4 Porphobilinogen → Hydroxymethylbilane + 4 Ammonium | cytosol | 4.3.1.8 | WP_022853828.1 | -
UPP3S: Uroporphyrinogen-III synthase | Hydroxymethylbilane → H2O + Uroporphyrinogen III | cytosol | 4.2.1.75 | WP_022853829.1 | -
UPP3MT: Uroporphyrinogen methyltransferase | 2 S-Adenosyl-L-methionine + Uroporphyrinogen III → 2 S-Adenosyl-L-homocysteine + Dihydrosirohydrochlorin + H+ | cytosol | 2.1.1.107 | WP_022852814.1 or WP_022853829.1 | -
SHCHD2: Sirohydrochlorin dehydrogenase (NAD) | Dihydrosirohydrochlorin + Nicotinamide adenine dinucleotide → H+ + Nicotinamide adenine dinucleotide - reduced + Sirohydrochlorin | cytosol | 1.3.1.76 | WP_022852814.1 | -
SHCHF: Sirohydrochlorin ferrochelatase | Fe2+ + Sirohydrochlorin → 3 H+ + Siroheme | cytosol | 4.99.1.4 | WP_022852814.1 | -
UPPDC1: Uroporphyrinogen decarboxylase (uroporphyrinogen III) | 4 H+ + Uroporphyrinogen III → 4 CO2 + Coproporphyrinogen III | cytosol | 4.1.1.37 | - | -
CPPPGO: Coproporphyrinogen oxidase (O2 required) | Coproporphyrinogen III + 2 H+ + O2 → 2 CO2 + 2 H2O + Protoporphyrinogen IX | cytosol | 1.3.3.3 | WP_084677646.1 | -
PPPGO: Protoporphyrinogen oxidase (aerobic) | 1.5 O2 + Protoporphyrinogen IX → 3 H2O + Protoporphyrin | cytosol | 1.3.3.4 | WP_022854149.1 | -
FCLT: Ferrochelatase | Fe2+ + Protoporphyrin → 2 H+ + Protoheme | cytosol | 4.99.1.1 | - | -
OHPBAT: O-Phospho-4-hydroxy-L-threonine:2-oxoglutarate aminotransferase | L-Glutamate + 2-Oxo-3-hydroxy-4-phosphobutanoate ⇌ 2-Oxoglutarate + O-Phospho-4-hydroxy-L-threonine | cytosol | 2.6.1.52 | - | -
AMMQT8_2: S-adenosylmethione:2-demethylmenaquinone methyltransferase | 2-Demethylmenaquinone 8 + S-Adenosyl-L-methionine → S-Adenosyl-L-homocysteine + H+ + Menaquinone 8 | cytosol | - | WP_022853585.1 | -
AMPMS2: 4-amino-2-methyl-5-phosphomethylpyrimidine synthetase | 5-amino-1-(5-phospho-D-ribosyl)imidazole + H2O + Nicotinamide adenine dinucleotide → 4-Amino-2-methyl-5-phosphomethylpyrimidine + 2 Formate + 3 H+ + Nicotinamide adenine dinucleotide - reduced | cytosol | - | WP_022852924.1 | -
PMPK: Phosphomethylpyrimidine kinase | 4-Amino-2-methyl-5-phosphomethylpyrimidine + ATP → 2-Methyl-4-amino-5-hydroxymethylpyrimidine diphosphate + ADP | cytosol | 2.7.4.7 | WP_022853021.1 | -
ASP1DC: Aspartate 1-decarboxylase | L-Aspartate + H+ → Beta-Alanine + CO2 | cytosol | 4.1.1.15 | WP_028845893.1 | -
PANTS: Pantothenate synthase | Beta-Alanine + ATP + (R)-Pantoate → AMP + H+ + (R)-Pantothenate + Diphosphate | cytosol | 6.3.2.1 | WP_028845894.1 | -
PNTK: Pantothenate kinase | ATP + (R)-Pantothenate → D-4'-Phosphopantothenate + ADP + H+ | cytosol | 2.7.1.33 | WP_022852825.1 | -
PPNCL2: Phosphopantothenate-cysteine ligase | D-4'-Phosphopantothenate + CTP + L-Cysteine → N-((R)-4-Phosphopantothenoyl)-L-cysteine + CMP + H+ + Diphosphate | cytosol | 6.3.2.5 | WP_022854011.1 | -
PPCDC: Phosphopantothenoylcysteine decarboxylase | N-((R)-4-Phosphopantothenoyl)-L-cysteine + H+ → CO2 + Pantetheine 4'-phosphate | cytosol | 4.1.1.36 | WP_022854011.1 | -
PTPATi: Pantetheine-phosphate adenylyltransferase | ATP + H+ + Pantetheine 4'-phosphate → Dephospho-CoA + Diphosphate | cytosol | 2.7.7.3 | WP_022852881.1 | -
DPCOAK: Dephospho-CoA kinase | ATP + Dephospho-CoA → ADP + Coenzyme A + H+ | cytosol | 2.7.1.24 | WP_022853057.1 | -
ASPO6: L-aspartate oxidase | L-Aspartate + O2 → H+ + Hydrogen peroxide + Iminoaspartate | cytosol | 1.4.3.16 | WP_022853303.1 | -
QULNS: Quinolinate synthase | Dihydroxyacetone phosphate + Iminoaspartate → 2 H2O + Phosphate + Quinolinate | cytosol | 2.5.1.72 | WP_022852970.1 | -
NNDPR: Nicotinate-nucleotide diphosphorylase (carboxylating) | 2 H+ + 5-Phospho-alpha-D-ribose 1-diphosphate + Quinolinate → CO2 + Nicotinate D-ribonucleotide + Diphosphate | cytosol | 2.4.2.19 | WP_022853685.1 | -
BTS3r: Biotin synthase | Dethiobiotin + 2 Sulfur ⇌ Biotin + Hydrogen sulfide | cytosol | 2.8.1.6 | WP_022852508.1 | -
CPMPS: Cyclic pyranopterin monophosphate synthase | GTP + H2O → Cyclic pyranopterin monophosphate + Diphosphate | cytosol | 4.1.99.18 | WP_022852556.1 and WP_022854290.1 | -
MPTS: Molybdopterin synthase | Cyclic pyranopterin monophosphate + Cu2+ + 2 MoaD Protein with thiocarboxylate → 5 H+ + 2 MoaD Protein with carboxylate + Molybdopterin | cytosol | - | - | -
MPTSS: Molybdopterin synthase sulfurylase | ATP + H+ + MoaD Protein with carboxylate → MoaD Protein with bound AMP + Diphosphate | cytosol | - | - | -
MOADSUx: MoaD sulfuration (nadh, assumed) | IscS with bound sulfur + MoaD Protein with bound AMP + Nicotinamide adenine dinucleotide - reduced → AMP + IscS sulfur acceptor protein + MoaD Protein with thiocarboxylate + Nicotinamide adenine dinucleotide | cytosol | - | - | -
ICYSDS: ISC Cysteine desulfuration | L-Cysteine + IscS sulfur acceptor protein → L-Alanine + IscS with bound sulfur | cytosol | - | WP_022852873.1 | -
I2FE2SR: ISC [2Fe-2S] regeneration | [2Fe-1S] desulfurated iron-sulfur cluster + IscS with bound sulfur + IscU scaffold protein → 4 H+ + IscS sulfur acceptor protein + IscU with bound [2Fe-2S] cluster | cytosol | - | WP_022852553.1 and WP_022852873.1 | -
I2FE2ST: ISC [2Fe-2S] Transfer | 4 H+ + IscU with bound [2Fe-2S] cluster → [2Fe-2S] iron-sulfur cluster + IscU scaffold protein | cytosol | - | WP_022852553.1 and WP_022852873.1 | -
BTS5: Biotin synthase | [2Fe-2S] iron-sulfur cluster + S-Adenosyl-L-methionine + Dethiobiotin → [2Fe-1S] desulfurated iron-sulfur cluster + Biotin + 5'-Deoxyadenosine + H+ + L-Methionine | cytosol | - | WP_022853887.1 | -
5DOAN: 5'-deoxyadenosine nuclosidase | 5'-Deoxyadenosine + H2O → 5'-deoxyribose + Adenine | cytosol | - | - | -
MPTAT: Molybdopterin adenylyltransferase | ATP + H+ + Molybdopterin → Adenylated molybdopterin + Diphosphate | cytosol | 2.7.7.75 | WP_022853116.1 | -
BMOCOS: Bis-molybdenum cofactor synthase | Molybdenum cofactor + Adenylated molybdopterin → AMP + Bis-molybdenum cofactor + Cu2+ | cytosol | - | WP_022853106.1 | -
BMOGDS1: Bis-molybdopterin guanine dinucleotide synthase (single GDP) | Bis-molybdenum cofactor + GTP + H+ → Bis-molybdopterin mono-guanine dinucleotide + Diphosphate | cytosol | - | WP_022853959.1 or WP_022854068.1 | -
BMOGDS2: Bis-molybdopterin guanine dinucleotide synthase | Bis-molybdopterin mono-guanine dinucleotide + GTP + H+ → Bis-molybdopterin guanine dinucleotide + Diphosphate | cytosol | - | WP_022853959.1 or WP_022854068.1 | -
MOCOS: Molybdenum cofactor synthase | 2 H+ + Molybdate + Adenylated molybdopterin → AMP + Cu2+ + H2O + Molybdenum cofactor | cytosol | - | WP_022853106.1 | -
DB4PS: 3,4-Dihydroxy-2-butanone-4-phosphate synthase | D-Ribulose 5-phosphate → 3,4-dihydroxy-2-butanone 4-phosphate + Formate + H+ | cytosol | 4.1.99.12 | WP_022853384.1 | -
RBFSa: Riboflavin synthase | 4-(1-D-Ribitylamino)-5-aminouracil + 3,4-dihydroxy-2-butanone 4-phosphate → 6,7-Dimethyl-8-(1-D-ribityl)lumazine + 2 H2O + Phosphate | cytosol | 2.5.1.78 | WP_022853385.1 or (WP_022852834.1 and WP_022853385.1) | -
RBFSb: Riboflavin synthase | 2 6,7-Dimethyl-8-(1-D-ribityl)lumazine → 4-(1-D-Ribitylamino)-5-aminouracil + Riboflavin | cytosol | 2.5.1.9 | WP_022852834.1 or (WP_022852834.1 and WP_022853385.1) | -
RBFK: Riboflavin kinase | ATP + Riboflavin → ADP + FMN + H+ | cytosol | 2.7.1.26 | WP_022853853.1 | -
FMNAT: FMN adenylyltransferase | ATP + FMN + H+ → Flavin adenine dinucleotide oxidized + Diphosphate | cytosol | 2.7.7.2 | WP_022853853.1 | -
DHNPA2r: Dihydroneopterin aldolase reversible | Dihydroneopterin ⇌ 6-hydroxymethyl dihydropterin + Glycolaldehyde | cytosol | 4.1.2.25 | WP_022852712.1 | -
HPPK2: 6-hydroxymethyl-dihydropterin pyrophosphokinase | 6-hydroxymethyl dihydropterin + ATP → 6-hydroxymethyl-dihydropterin pyrophosphate + AMP + H+ | cytosol | 2.7.6.3 | WP_028845880.1 | -
E4PD: Erythrose 4-phosphate dehydrogenase | D-Erythrose 4-phosphate + H2O + Nicotinamide adenine dinucleotide ⇌ 4-Phospho-D-erythronate + 2 H+ + Nicotinamide adenine dinucleotide - reduced | cytosol | 1.2.1.72 | WP_022852755.1 | -
PERD: Erythronate 4-phosphate (4per) dehydrogenase | 4-Phospho-D-erythronate + Nicotinamide adenine dinucleotide ⇌ H+ + Nicotinamide adenine dinucleotide - reduced + 2-Oxo-3-hydroxy-4-phosphobutanoate | cytosol | 1.1.1.290 | - | -
GDPDPK: GDP diphosphokinase | ATP + GDP → AMP + H+ + Guanosine 3',5'-bis(diphosphate) | cytosol | 2.7.6.5 | WP_028845765.1 | -
PPGPPDP: Guanosine-3',5'-bis(diphosphate) 3'-diphosphatase | H2O + Guanosine 3',5'-bis(diphosphate) → GDP + Diphosphate | cytosol | 3.1.7.2 | WP_022854236.1 | -
GTHRDHpp: Glutathione hydralase (periplasmic) | Reduced glutathione + H2O → Cys-Gly + L-Glutamate | periplasm | 3.4.19, 3.4.19.13 | WP_022852549.1 | -
GTPCI: GTP cyclohydrolase I | GTP + H2O → 2-Amino-4-hydroxy-6-(erythro-1,2,3-trihydroxypropyl)dihydropteridine triphosphate + Formate + H+ | cytosol | 3.5.4.16 | WP_022852616.1 or WP_022853967.1 | -
GTPCII2: GTP cyclohydrolase II (25drapp) | GTP + 3 H2O → 2,5-Diamino-6-(ribosylamino)-4-(3H)-pyrimidinone 5'-phosphate + Formate + 2 H+ + Diphosphate | cytosol | 3.5.4.25 | WP_022853384.1 | -
DHPPDA2: Diaminohydroxyphosphoribosylaminopryrimidine deaminase (25drapp) | 2,5-Diamino-6-(ribosylamino)-4-(3H)-pyrimidinone 5'-phosphate + H+ + H2O → 5-Amino-6-(5'-phosphoribosylamino)uracil + Ammonium | cytosol | 3.5.4.26 | WP_022853553.1 | -
APRAUR: 5-amino-6-(5-phosphoribosylamino)uracil reductase | 5-Amino-6-(5'-phosphoribosylamino)uracil + H+ + Nicotinamide adenine dinucleotide phosphate - reduced → 5-Amino-6-(5'-phosphoribitylamino)uracil + Nicotinamide adenine dinucleotide phosphate | cytosol | 1.1.1.193 | WP_022853553.1 | -
PMDPHT: Pyrimidine phosphatase | 5-Amino-6-(5'-phosphoribitylamino)uracil + H2O → 4-(1-D-Ribitylamino)-5-aminouracil + Phosphate | cytosol | 3.1.3.- | - | -
GTPDPK: GTP diphosphokinase | ATP + GTP → AMP + Guanosine 3'-diphosphate 5'-triphosphate + H+ | cytosol | 2.7.6.5 | WP_028845765.1 | -
GDPTPDP: Guanosine 3'-diphosphate 5'-triphosphate 3'-diphosphatase | Guanosine 3'-diphosphate 5'-triphosphate + H2O → GTP + Diphosphate | cytosol | 3.1.7.2 | WP_022854236.1 | -
GTPDPDP: Guanosine-5'-triphosphate,3'-diphosphate diphosphatase | Guanosine 3'-diphosphate 5'-triphosphate + H2O → H+ + Phosphate + Guanosine 3',5'-bis(diphosphate) | cytosol | 3.6.1.40 | WP_022853351.1 | -
HETZK: Hydroxyethylthiazole kinase | 4-Methyl-5-(2-hydroxyethyl)-thiazole + ATP → 4-Methyl-5-(2-phosphoethyl)-thiazole + ADP + H+ | cytosol | 2.7.1.50 | WP_022853776.1 | -
HMPK1: Hydroxymethylpyrimidine kinase (ATP) | 4-Amino-5-hydroxymethyl-2-methylpyrimidine + ATP → 4-Amino-2-methyl-5-phosphomethylpyrimidine + ADP + H+ | cytosol | 2.7.1.49 | WP_022853021.1 | -
MOHMT: 3-methyl-2-oxobutanoate hydroxymethyltransferase | 3-Methyl-2-oxobutanoate + H2O + 5,10-Methylenetetrahydrofolate → 2-Dehydropantoate + 5,6,7,8-Tetrahydrofolate | cytosol | 2.1.2.11 | WP_022853048.1 | -
DPR: 2-dehydropantoate 2-reductase | 2-Dehydropantoate + H+ + Nicotinamide adenine dinucleotide phosphate - reduced → Nicotinamide adenine dinucleotide phosphate + (R)-Pantoate | cytosol | 1.1.1.169 | WP_022854400.1 | -
NADDP: NAD diphosphatase | H2O + Nicotinamide adenine dinucleotide → AMP + 2 H+ + NMN | cytosol | 3.6.1.9 | WP_022853360.1 | -
NADK: NAD kinase | ATP + Nicotinamide adenine dinucleotide → ADP + H+ + Nicotinamide adenine dinucleotide phosphate | cytosol | 2.7.1.23 | WP_022852874.1 | -
NNAM: Nicotinamidase | H2O + Nicotinamide → Nicotinate + Ammonium | cytosol | 3.5.1.19 | WP_022853180.1 | -

Genes: WP_022853363.1, WP_022854465.1, WP_022853585.1, WP_022852924.1, WP_022853553.1, WP_028845893.1, WP_022853303.1, WP_022853106.1, WP_022853959.1, WP_022854068.1, WP_022852508.1, WP_022853887.1, WP_022853112.1, WP_022852556.1, WP_022854290.1, WP_084677646.1, WP_022853384.1, WP_022853550.1, WP_022854176.1, WP_022852815.1, WP_022852816.1, WP_022852712.1, WP_022852710.1, WP_022853789.1, WP_022852590.1, WP_022853349.1, WP_022853057.1, WP_022854400.1, WP_022852454.1, WP_022853791.1, WP_022852755.1, WP_022853853.1, WP_022854399.1, WP_028845765.1, WP_022854236.1, WP_022852549.1, WP_022852748.1, WP_022853954.1, WP_022852616.1, WP_022853967.1, WP_022853351.1, WP_022853776.1, WP_022853828.1, WP_022853021.1, WP_028845880.1, WP_022852553.1, WP_022852873.1, WP_022853975.1, WP_028845895.1, WP_022853643.1, WP_022853048.1, WP_022853116.1, WP_022853360.1, WP_022852874.1, WP_022853180.1, WP_022853685.1, WP_028845894.1, WP_022854016.1, WP_022854230.1, WP_022854345.1, WP_022852825.1, WP_022854493.1, WP_022854011.1, WP_022854149.1, WP_022852881.1, WP_022852970.1, WP_022853385.1, WP_022852834.1, WP_022852814.1, WP_022852502.1, WP_022852911.1, WP_022853715.1, WP_022853775.1, WP_022852452.1, WP_022853829.1